Glycerolipid metabolism - Metabacillus rhizosphaerae
KEGG pathway mrl00561
Organism: Metabacillus rhizosphaerae (Prokaryotes > Bacteria > Bacilli > Metabacillus)
Projected from a reference pathway through KEGG orthologs, so not all of it need apply to this organism.
Class: Metabolism > Lipid metabolism

## Acylglycerol degradation (module M00098, partly present)
1) Triacylglycerol => 1,2-Diacyl-sn-glycerol. Triacylglycerol + H2O <=> 1,2-Diacyl-sn-glycerol + Fatty acid (R02250, EC 3.1.1.3). Catalysed by triacylglycerol lipase: WCV66_23845, WCV66_23850.
2) 1,2-Diacyl-sn-glycerol => 1-Acylglycerol. 1,2-Diacyl-sn-glycerol + H2O <=> 1-Acylglycerol + Fatty acid (R02687, EC 3.1.1.3). Catalysed by triacylglycerol lipase: WCV66_23845, WCV66_23850.
3) 1-Acylglycerol => Glycerol. Reaction R01351. No gene is listed for this step.

## Further reactions
- 1-Acyl-sn-glycerol 3-phosphate => Phosphatidate. Phosphatidate + CoA <=> 1-Acyl-sn-glycerol 3-phosphate + Acyl-CoA (R02241, EC 2.3.1.51). Catalysed by 1-acyl-sn-glycerol-3-phosphate acyltransferase: WCV66_13295.
- Glycerol => sn-Glycerol 3-phosphate. ATP + Glycerol <=> ADP + sn-Glycerol 3-phosphate (R00847, EC 2.7.1.30). Catalysed by glycerol kinase: glpK (WCV66_02300).
- Acyl phosphate + sn-Glycerol 3-phosphate => 1-Acyl-sn-glycerol 3-phosphate. Acyl phosphate + sn-Glycerol 3-phosphate <=> 1-Acyl-sn-glycerol 3-phosphate + Orthophosphate (R12241, EC 2.3.1.275). Catalysed by acyl phosphate:glycerol-3-phosphate acyltransferase: plsY (WCV66_18540).
- 1,2-Diacyl-sn-glycerol => Phosphatidate. ATP + 1,2-Diacyl-sn-glycerol <=> ADP + Phosphatidate (R02240, EC 2.7.1.107). Catalysed by diacylglycerol kinase (ATP): WCV66_01600.
- 1,2-Diacyl-sn-glycerol => 3-D-Glucosyl-1,2-diacylglycerol. UDP-glucose + 1,2-Diacyl-sn-glycerol <=> UDP + 3-D-Glucosyl-1,2-diacylglycerol (R02689, EC 2.4.1.315). Catalysed by processive 1,2-diacylglycerol beta-glucosyltransferase: WCV66_13885.
- 3-D-Glucosyl-1,2-diacylglycerol => Diglucosyldiacylglycerol. 3-D-Glucosyl-1,2-diacylglycerol + UDP-glucose <=> Diglucosyldiacylglycerol + UDP (R04377, EC 2.4.1.315). Catalysed by processive 1,2-diacylglycerol beta-glucosyltransferase: WCV66_13885.
- Diglucosyldiacylglycerol => Glycerophosphoglycoglycerolipid. Phosphatidylglycerol + Diglucosyldiacylglycerol <=> 1,2-Diacyl-sn-glycerol + Glycerophosphoglycoglycerolipid (R05081, EC 2.7.8.20). Catalysed by lipoteichoic acid synthase: WCV66_12010, WCV66_14925.
- Digalactosyl-diacylglycerol => 1,2-Diacyl-3-beta-D-galactosyl-sn-glycerol. Digalactosyl-diacylglycerol + H2O <=> 1,2-Diacyl-3-beta-D-galactosyl-sn-glycerol + D-Galactose (R04470, EC 3.2.1.22). Catalysed by alpha-galactosidase: WCV66_05575, WCV66_22295; alpha-galactosidase: WCV66_12680, WCV66_24155, WCV66_24890.
- alpha-Kojibiosyldiacylglycerol => Glycerophosphoglycoglycerolipid. Phosphatidylglycerol + alpha-Kojibiosyldiacylglycerol <=> 1,2-Diacyl-sn-glycerol + Glycerophosphoglycoglycerolipid (R10849, EC 2.7.8.20). Catalysed by lipoteichoic acid synthase: WCV66_12010, WCV66_14925.
- D-Glyceraldehyde <=> D-Glycerate. D-Glyceraldehyde + NAD+ + H2O <=> D-Glycerate + NADH + H+ (R01752, EC 1.2.1.3). Catalysed by aldehyde dehydrogenase (NAD+): WCV66_07275.
- D-Glycerate => 2-Phospho-D-glycerate. D-Glycerate + ATP <=> 2-Phospho-D-glycerate + ADP (R08572, EC 2.7.1.165). Catalysed by glycerate 2-kinase: WCV66_03750.
- Glycerol <=> D-Glyceraldehyde. Glycerol + NADP+ <=> D-Glyceraldehyde + NADPH + H+ (R01041, EC 1.1.1.2). Catalysed by alcohol dehydrogenase (NADP+): WCV66_16310.
- Acyl-[acyl-carrier protein] => Acyl phosphate. Acyl-[acyl-carrier protein] + Orthophosphate <=> Acyl phosphate + Acyl-carrier protein (R12240, EC 2.3.1.274). Catalysed by phosphate acyltransferase: plsX (WCV66_19980).

## Other genes on the map
- WCV66_19125
- WCV66_24855
